Redox homeostasis > thiol-based redox regulation > peroxiredoxin activities > atypical 2-Cys peroxiredoxin (PrxQ)
Salvia bowleyana, MapMan bin assignment (PLAZA 5.0)

Identifier: 10.4.2.2
Parent bin: Redox homeostasis > thiol-based redox regulation > peroxiredoxin activities

Genes assigned to this bin (1):
- SalBow6G0240
